# DSG2
Organism: Sus scrofa

Receptors in cell-cell communication lists:
1. DSC1: listed by ConnectomeDB2025; inferred from the human pair; PMID 27298358
2. DSC2: listed by ConnectomeDB2025; inferred from the human pair; PMID 27298358
3. DSC3: listed by ConnectomeDB2025; inferred from the human pair; PMID 27298358
4. DSG2: listed by ConnectomeDB2025; inferred from the human pair; PMID 21098030